# Cellular respiration > oxidative phosphorylation > NADH dehydrogenase complex > module P (proton translocation) > component ND5/NQO12

Organism: Oryza sativa Kitaake
Source: MapMan bin assignment (PLAZA 5.0)

Genes assigned to this bin (1):
- OsKitaake12g085200

Identifier: 2.4.1.3.6
Parent bin: Cellular respiration > oxidative phosphorylation > NADH dehydrogenase complex > module P (proton translocation)
